Fatty acid and lipid metabolism

Organism: Arabidopsis thaliana
Source: Plant Reactome R-ATH-3906998; GO: lipid metabolic process (GO:0006629)

Inferred computationally, by protein orthology, from the curated rice pathway; names of forms and residue numbers follow that pathway's proteins.

Part of: Metabolism and regulation
Contains the pathways:
- Choline biosynthesis I (followed by: Choline biosynthesis III)
- Choline biosynthesis III
- Acyl-CoA synthetase pathway
- Cholesterol biosynthesis I
- Cholesterol biosynthesis II (via 24,25-dihydrolanosterol)
- Cholesterol biosynthesis III (via desmosterol)
- Glycolipid desaturation
- Lipid-A-precursor biosynthesis
- Cardiolipin biosynthesis
- Phospholipid biosynthesis I
- Sphingolipid metabolism

Participating genes (sub-pathways included) (68): AAPT1, AAPT2, ACD5, AT1G73600, AT1G74320, AT3G07690, AT3G48790, AT3G58830, AT4G09760, AT4G26770, ATS1, ATS2, CCT1, CDS1, CDS2, CK1, CLS, DES-1-LIKE, DPL1, EMB1075, FAD2, FAD3, FAD6, FAD7, FAD8, GPAT9, GPDHC1, GPDHp, HYD1, LACS8, LACS9, LAG1, LAG13, LCB1, LCB2, LOH2, LPAT2, LPAT3, LPAT4, LPAT5, LpxB, PGP1, PGPS2, PLDALPHA1, PLDALPHA2, PLDDELTA, PLDEPSILON, PLDGAMMA1, PLDGAMMA2, PLDGAMMA3, PMEAMT, PSD1, PSD2, PSD3, PSS1, SBH1, SBH2, SMO2-1, SMO2-2, SPHK1, SPHK2, SPT1, SQS1, SQS2, TSC10A, TSC10B, XPL1, emb1187